Organism: Tessaracoccus oleiagri. Proteins placed by automatic annotation (unreviewed entries).

Sub-pathway: sn-glycerol 3-phosphate from glycerol
Step 1 of 1: glycerol kinase (EC 2.7.1.30). Genes: glpK (SAMN04488242_0183, A0A1G9HAY1)
  glycerol + ATP = sn-glycerol 3-phosphate + ADP + H(+) [RHEA:21644]

Pathway: glycerol degradation via glycerol kinase pathway (polyol metabolism) in Tessaracoccus oleiagri.
